Organism: Deinococcus yavapaiensis KR-236. Proteins placed by automatic annotation (unreviewed entries).

Sub-pathway: D-glyceraldehyde 3-phosphate and glycerone phosphate from D-glucose
Step 2 of 4: glucose-6-phosphate isomerase (EC 5.3.1.9). Genes: pgi (DES52_101262, A0A318SBN5)
  alpha-D-glucose 6-phosphate = beta-D-fructose 6-phosphate [RHEA:11816]
Step 3 of 4: 6-phosphofructokinase (EC 2.7.1.11). Genes: pfkA (DES52_11450, A0A318SET9)
  beta-D-fructose 6-phosphate + ATP = beta-D-fructose 1,6-bisphosphate + ADP + H(+) [RHEA:16109]

Sub-pathway: D-glyceraldehyde 3-phosphate from glycerone phosphate
Step 1 of 1: triose-phosphate isomerase (EC 5.3.1.1). Genes: tpiA (DES52_11061, A0A318S3I6)
  D-glyceraldehyde 3-phosphate = dihydroxyacetone phosphate [RHEA:18585]

Sub-pathway: pyruvate from D-glyceraldehyde 3-phosphate
Step 2 of 5: phosphoglycerate kinase (EC 2.7.2.3). Genes: pgk (DES52_11060, A0A318S4R7)
  (2R)-3-phosphoglycerate + ATP = (2R)-3-phospho-glyceroyl phosphate + ADP [RHEA:14801]
Step 3 of 5: phosphoglycerate mutase (2,3-diphosphoglycerate-dependent) (EC 5.4.2.11); phosphoglycerate mutase (2,3-diphosphoglycerate-independent) (EC 5.4.2.12). Genes: apgM (DES52_106219, A0A318S6F7)
  (2R)-2-phosphoglycerate = (2R)-3-phosphoglycerate [RHEA:15901]
Step 4 of 5: phosphopyruvate hydratase (EC 4.2.1.11). Genes: eno (DES52_112117, A0A318S8R6)
  (2R)-2-phosphoglycerate = phosphoenolpyruvate + H2O [RHEA:10164]
Step 5 of 5: pyruvate kinase (EC 2.7.1.40). Genes: DES52_112116 (A0A318S5B4)
  pyruvate + ATP = phosphoenolpyruvate + ADP + H(+) [RHEA:18157]

Pathway: glycolysis (carbohydrate degradation) in Deinococcus yavapaiensis KR-236.
